Organism: Agrococcus jejuensis. Proteins placed by automatic annotation (unreviewed entries).

Sub-pathway: 5-aminolevulinate from L-glutamyl-tRNA(Glu)
Step 1 of 2: glutamyl-tRNA reductase (EC 1.2.1.70). Genes: hemA (SAMN04489720_1742, A0A1G8DQX8)
  (S)-4-amino-5-oxopentanoate + tRNA(Glu) + NADP(+) = L-glutamyl-tRNA(Glu) + NADPH + H(+) [RHEA:12344]
Step 2 of 2: glutamate-1-semialdehyde 2,1-aminomutase (EC 5.4.3.8). Genes: hemL (SAMN04489720_1863, A0A1G8E311)
  (S)-4-amino-5-oxopentanoate = 5-aminolevulinate [RHEA:14265]

Sub-pathway: coproporphyrinogen-III from 5-aminolevulinate
Step 1 of 4: porphobilinogen synthase (EC 4.2.1.24). Genes: SAMN04489720_1862 (A0A1G8E2K1)
  2 5-aminolevulinate = porphobilinogen + 2 H2O + H(+) [RHEA:24064]
Step 3 of 4: uroporphyrinogen-III synthase (EC 4.2.1.75). Genes: SAMN04489720_1720 (A0A1G8DP33)
  hydroxymethylbilane = uroporphyrinogen III + H2O [RHEA:18965]
Step 4 of 4: uroporphyrinogen decarboxylase (EC 4.1.1.37). Genes: hemE (SAMN04489720_1728, A0A1G8DPR0)
  uroporphyrinogen III + 4 H(+) = coproporphyrinogen III + 4 CO2 [RHEA:19865]

Pathway: protoporphyrin-IX biosynthesis (porphyrin-containing compound metabolism) in Agrococcus jejuensis.
